# glysoja_022027 targets

Organism: Glycine soja
Source: PlantRegMap
Method: promoter motif matches that lie in conserved elements or pass the FunTFBS conservation filter

Targets with a functional binding site (FunTFBS) (199):
glysoja_000296 glysoja_000327 glysoja_000422 glysoja_000726 glysoja_000804 glysoja_001461 glysoja_001599 glysoja_001770 glysoja_002015 glysoja_002051 glysoja_002397 glysoja_003543 glysoja_003649 glysoja_003711 glysoja_003747 glysoja_004118 glysoja_004284 glysoja_004927 glysoja_004988 glysoja_005626 glysoja_005633 glysoja_005736 glysoja_005932 glysoja_005964 glysoja_006298
glysoja_006469 glysoja_006732 glysoja_007054 glysoja_008005 glysoja_008092 glysoja_008992 glysoja_009333 glysoja_009346 glysoja_009431 glysoja_009507 glysoja_009517 glysoja_009528 glysoja_009736 glysoja_009823 glysoja_009973 glysoja_010287 glysoja_010498 glysoja_010654 glysoja_010821 glysoja_010894 glysoja_010942 glysoja_010979 glysoja_011004 glysoja_011044 glysoja_011921
glysoja_012843 glysoja_012913 glysoja_013098 glysoja_013188 glysoja_013408 glysoja_013835 glysoja_014370 glysoja_014644 glysoja_014677 glysoja_015730 glysoja_016055 glysoja_016242 glysoja_016702 glysoja_016850 glysoja_016934 glysoja_017085 glysoja_017440 glysoja_017505 glysoja_017823 glysoja_017824 glysoja_017938 glysoja_017974 glysoja_018006 glysoja_018088 glysoja_018415
glysoja_018548 glysoja_018587 glysoja_019028 glysoja_019385 glysoja_019648 glysoja_019663 glysoja_019700 glysoja_020159 glysoja_020481 glysoja_020809 glysoja_020810 glysoja_020919 glysoja_021028 glysoja_021045 glysoja_021117 glysoja_021203 glysoja_021321 glysoja_021476 glysoja_021680 glysoja_022079 glysoja_022237 glysoja_022385 glysoja_022585 glysoja_022807 glysoja_023011
glysoja_023214 glysoja_023406 glysoja_023584 glysoja_024350 glysoja_024561 glysoja_024603 glysoja_024761 glysoja_025082 glysoja_025241 glysoja_025275 glysoja_025403 glysoja_025531 glysoja_025536 glysoja_025689 glysoja_026333 glysoja_026445 glysoja_026524 glysoja_027170 glysoja_027332 glysoja_027410 glysoja_027665 glysoja_027910 glysoja_028034 glysoja_028268 glysoja_028434
glysoja_028823 glysoja_028909 glysoja_029809 glysoja_029898 glysoja_030512 glysoja_030696 glysoja_031258 glysoja_031461 glysoja_031517 glysoja_031728 glysoja_031820 glysoja_032307 glysoja_032614 glysoja_032941 glysoja_033358 glysoja_033360 glysoja_033841 glysoja_034271 glysoja_034878 glysoja_035031 glysoja_035187 glysoja_035421 glysoja_035572 glysoja_035578 glysoja_035650
glysoja_035785 glysoja_035882 glysoja_035965 glysoja_036249 glysoja_036483 glysoja_036553 glysoja_036986 glysoja_036989 glysoja_037679 glysoja_037687 glysoja_037843 glysoja_038724 glysoja_039227 glysoja_039358 glysoja_039847 glysoja_039980 glysoja_040305 glysoja_040582 glysoja_040756 glysoja_040785 glysoja_041412 glysoja_041479 glysoja_041695 glysoja_041820 glysoja_042169
glysoja_043157 glysoja_043451 glysoja_043808 glysoja_044059 glysoja_044487 glysoja_044506 glysoja_044740 glysoja_044883 glysoja_045231 glysoja_045555 glysoja_045716 glysoja_046152 glysoja_046475 glysoja_046992 glysoja_047248 glysoja_047355 glysoja_047728 glysoja_047819 glysoja_047915 glysoja_048157 glysoja_048256 glysoja_048290 glysoja_048391 glysoja_049651

Targets with a motif in a conserved element (678):
glysoja_005216, glysoja_030531, glysoja_009214, glysoja_002543, glysoja_001161, glysoja_031290, glysoja_040499, glysoja_044277, glysoja_040645, glysoja_044730, glysoja_007767, glysoja_010995, glysoja_018663, glysoja_001664, glysoja_043326, glysoja_003435, glysoja_045416, glysoja_015696, glysoja_034070, glysoja_003876, glysoja_035368, glysoja_038348, glysoja_027265, glysoja_037637, glysoja_009938,
glysoja_044402, glysoja_039681, glysoja_010578, glysoja_017683, glysoja_036613, glysoja_017525, glysoja_047751, glysoja_018332, glysoja_003798, glysoja_038615, glysoja_030647, glysoja_011389, glysoja_014313, glysoja_007707, glysoja_026933, glysoja_000769, glysoja_004825, glysoja_028104, glysoja_022558, glysoja_023696, glysoja_036531, glysoja_043690, glysoja_016274, glysoja_017925, glysoja_017873,
glysoja_008806, glysoja_019027, glysoja_019172, glysoja_018626, glysoja_014700, glysoja_000687, glysoja_035892, glysoja_018298, glysoja_042361, glysoja_000575, glysoja_030011, glysoja_016153, glysoja_014355, glysoja_010265, glysoja_000398, glysoja_042685, glysoja_000971, glysoja_021569, glysoja_016884, glysoja_013409, glysoja_030844, glysoja_020230, glysoja_019386, glysoja_028456, glysoja_006180,
glysoja_011751, glysoja_034577, glysoja_028158, glysoja_005015, glysoja_013316, glysoja_028096, glysoja_005901, glysoja_019720, glysoja_020501, glysoja_025028, glysoja_036412, glysoja_008467, glysoja_045214, glysoja_002659, glysoja_000794, glysoja_046340, glysoja_003783, glysoja_013758, glysoja_032465, glysoja_035845, glysoja_030749, glysoja_015745, glysoja_007324, glysoja_005237, glysoja_013457,
glysoja_022116, glysoja_036745, glysoja_011058, glysoja_019443, glysoja_027666, glysoja_041846, glysoja_027719, glysoja_038664, glysoja_012724, glysoja_021292, glysoja_002287, glysoja_044363, glysoja_024383, glysoja_033073, glysoja_014302, glysoja_043378, glysoja_028431, glysoja_034053, glysoja_039168, glysoja_031055, glysoja_022809, glysoja_028157, glysoja_048626, glysoja_017198, glysoja_023606,
glysoja_038095, glysoja_004023, glysoja_010978, glysoja_015648, glysoja_014927, glysoja_018118, glysoja_026149, glysoja_019931, glysoja_001762, glysoja_028354, glysoja_026559, glysoja_033854, glysoja_028283, glysoja_009463, glysoja_001613, glysoja_002597, glysoja_001604, glysoja_018003, glysoja_033839, glysoja_044541, glysoja_041351, glysoja_002062, glysoja_048696, glysoja_029974, glysoja_020427,
glysoja_018782, glysoja_030800, glysoja_049607, glysoja_029171, glysoja_008820, glysoja_014036, glysoja_019096, glysoja_003510, glysoja_043098, glysoja_030869, glysoja_037950, glysoja_048426, glysoja_045525, glysoja_013880, glysoja_029407, glysoja_045487, glysoja_023105, glysoja_000229, glysoja_041169, glysoja_001139, glysoja_028333, glysoja_028114, glysoja_038661, glysoja_016691, glysoja_029289,
glysoja_002085, glysoja_015140, glysoja_026945, glysoja_016772, glysoja_014500, glysoja_003169, glysoja_039118, glysoja_025762, glysoja_049354, glysoja_031392, glysoja_017529, glysoja_020972, glysoja_017159, glysoja_024450, glysoja_031815, glysoja_021177, glysoja_010823, glysoja_030453, glysoja_045733, glysoja_013446, glysoja_002323, glysoja_007401, glysoja_023103, glysoja_017413, glysoja_009553,
glysoja_034173, glysoja_009178, glysoja_002291, glysoja_009548, glysoja_020059, glysoja_001553, glysoja_046599, glysoja_027783, glysoja_004287, glysoja_020619, glysoja_016543, glysoja_024984, glysoja_002477, glysoja_043182, glysoja_040493, glysoja_038667, glysoja_006754, glysoja_010514, glysoja_013500, glysoja_016771, glysoja_007985, glysoja_001199, glysoja_032987, glysoja_025797, glysoja_044088,
glysoja_021129, glysoja_019304, glysoja_048830, glysoja_010157, glysoja_035735, glysoja_008942, glysoja_005311, glysoja_015525, glysoja_029243, glysoja_036164, glysoja_033827, glysoja_009362, glysoja_044012, glysoja_018387, glysoja_040366, glysoja_034192, glysoja_045860, glysoja_005785, glysoja_029442, glysoja_030230, glysoja_014011, glysoja_018638, glysoja_040691, glysoja_039270, glysoja_022294,
glysoja_021922, glysoja_045623, glysoja_032708, glysoja_024673, glysoja_000632, glysoja_001859, glysoja_033656, glysoja_016764, glysoja_006264, glysoja_042160, glysoja_028985, glysoja_002742, glysoja_005929, glysoja_018382, glysoja_019103, glysoja_012707, glysoja_002363, glysoja_035893, glysoja_010390, glysoja_021306, glysoja_010647, glysoja_035729, glysoja_012809, glysoja_009429, glysoja_034146,
glysoja_027906, glysoja_006795, glysoja_045888, glysoja_002711, glysoja_032606, glysoja_037517, glysoja_029856, glysoja_019510, glysoja_026259, glysoja_014275, glysoja_033352, glysoja_014039, glysoja_011572, glysoja_034914, glysoja_015603, glysoja_027929, glysoja_023185, glysoja_012736, glysoja_016312, glysoja_015681, glysoja_012984, glysoja_001287, glysoja_039916, glysoja_012230, glysoja_040141,
glysoja_032799, glysoja_025648, glysoja_005552, glysoja_015050, glysoja_025992, glysoja_008761, glysoja_020428, glysoja_040350, glysoja_045342, glysoja_031022, glysoja_048580, glysoja_027604, glysoja_003502, glysoja_007949, glysoja_034201, glysoja_004926, glysoja_028079, glysoja_029100, glysoja_029903, glysoja_000743, glysoja_010185, glysoja_000552, glysoja_049260, glysoja_030479, glysoja_025913,
glysoja_045728, glysoja_036447, glysoja_016154, glysoja_033314, glysoja_038142, glysoja_019036, glysoja_005830, glysoja_019159, glysoja_038191, glysoja_002668, glysoja_036647, glysoja_015546, glysoja_014238, glysoja_001580, glysoja_029481, glysoja_025044, glysoja_005750, glysoja_013739, glysoja_003505, glysoja_010060, glysoja_019469, glysoja_026513, glysoja_006235, glysoja_031855, glysoja_021865,
glysoja_017095, glysoja_023162, glysoja_002072, glysoja_024557, glysoja_035278, glysoja_022635, glysoja_031857, glysoja_049092, glysoja_043580, glysoja_034789, glysoja_046707, glysoja_022306, glysoja_030600, glysoja_023422, glysoja_035890, glysoja_017882, glysoja_029019, glysoja_002476, glysoja_032237, glysoja_028574, glysoja_042845, glysoja_029113, glysoja_020570, glysoja_043838, glysoja_035272,
glysoja_016603, glysoja_002761, glysoja_023586, glysoja_021052, glysoja_030895, glysoja_048445, glysoja_041743, glysoja_022399, glysoja_032299, glysoja_022492, glysoja_029897, glysoja_023573, glysoja_015127, glysoja_006109, glysoja_007391, glysoja_024247, glysoja_048156, glysoja_025990, glysoja_031526, glysoja_016024, glysoja_025370, glysoja_026360, glysoja_032868, glysoja_045250, glysoja_024518,
glysoja_000849, glysoja_031574, glysoja_023426, glysoja_010316, glysoja_044445, glysoja_026589, glysoja_034379, glysoja_003006, glysoja_012670, glysoja_038788, glysoja_020158, glysoja_016010, glysoja_030157, glysoja_004002, glysoja_013636, glysoja_013519, glysoja_014943, glysoja_022785, glysoja_011184, glysoja_028475, glysoja_017494, glysoja_023147, glysoja_033494, glysoja_009288, glysoja_032229,
glysoja_023587, glysoja_018612, glysoja_035707, glysoja_016283, glysoja_006059, glysoja_003299, glysoja_017446, glysoja_048042, glysoja_038912, glysoja_003326, glysoja_010335, glysoja_031603, glysoja_025373, glysoja_040889, glysoja_021196, glysoja_021725, glysoja_008863, glysoja_021786, glysoja_047119, glysoja_013816, glysoja_003487, glysoja_028208, glysoja_010106, glysoja_046093, glysoja_027820,
glysoja_045405, glysoja_042901, glysoja_040064, glysoja_000850, glysoja_004387, glysoja_006238, glysoja_036506, glysoja_038251, glysoja_013914, glysoja_029874, glysoja_004684, glysoja_023128, glysoja_019453, glysoja_017176, glysoja_003707, glysoja_004742, glysoja_017038, glysoja_013375, glysoja_044393, glysoja_037149, glysoja_016108, glysoja_043101, glysoja_014139, glysoja_031895, glysoja_039682,
glysoja_034096, glysoja_004254, glysoja_025761, glysoja_013975, glysoja_039456, glysoja_024088, glysoja_025731, glysoja_022810, glysoja_032055, glysoja_021620, glysoja_001247, glysoja_027880, glysoja_015783, glysoja_020730, glysoja_024207, glysoja_034727, glysoja_020303, glysoja_030389, glysoja_045212, glysoja_036413, glysoja_012661, glysoja_034893, glysoja_014199, glysoja_007456, glysoja_010968,
glysoja_017416, glysoja_040632, glysoja_048924, glysoja_043989, glysoja_016540, glysoja_010522, glysoja_038614, glysoja_034813, glysoja_037071, glysoja_047156, glysoja_019647, glysoja_048251, glysoja_030271, glysoja_042162, glysoja_032949, glysoja_019390, glysoja_002539, glysoja_048672, glysoja_028944, glysoja_036372, glysoja_028449, glysoja_033486, glysoja_000700, glysoja_029426, glysoja_008683,
glysoja_006924, glysoja_001524, glysoja_014948, glysoja_031033, glysoja_017788, glysoja_024493, glysoja_014635, glysoja_013796, glysoja_024946, glysoja_006620, glysoja_028922, glysoja_012221, glysoja_028335, glysoja_035111, glysoja_016983, glysoja_023179, glysoja_033300, glysoja_031572, glysoja_032437, glysoja_035765, glysoja_015600, glysoja_017959, glysoja_032780, glysoja_035884, glysoja_013056,
glysoja_030750, glysoja_013957, glysoja_020135, glysoja_023201, glysoja_044061, glysoja_001749, glysoja_026959, glysoja_028086, glysoja_002500, glysoja_023431, glysoja_027117, glysoja_005766, glysoja_011885, glysoja_031404, glysoja_049751, glysoja_003017, glysoja_026095, glysoja_028998, glysoja_046000, glysoja_007268, glysoja_005604, glysoja_007588, glysoja_017527, glysoja_030882, glysoja_007747,
glysoja_024222, glysoja_043769, glysoja_002360, glysoja_022171, glysoja_031957, glysoja_021011, glysoja_013107, glysoja_034857, glysoja_011304, glysoja_026258, glysoja_017775, glysoja_005926, glysoja_026340, glysoja_019447, glysoja_006403, glysoja_007102, glysoja_032741, glysoja_042197, glysoja_038084, glysoja_006983, glysoja_027770, glysoja_027483, glysoja_035497, glysoja_014443, glysoja_016954,
glysoja_020546, glysoja_047545, glysoja_024496, glysoja_001708, glysoja_010357, glysoja_037558, glysoja_045686, glysoja_014188, glysoja_031219, glysoja_041741, glysoja_036319, glysoja_010298, glysoja_025617, glysoja_029400, glysoja_005694, glysoja_033016, glysoja_014007, glysoja_045338, glysoja_002738, glysoja_020527, glysoja_033957, glysoja_030908, glysoja_014166, glysoja_008959, glysoja_015311,
glysoja_030285, glysoja_013677, glysoja_027974, glysoja_014870, glysoja_005394, glysoja_025641, glysoja_014331, glysoja_027302, glysoja_010478, glysoja_022007, glysoja_002237, glysoja_042249, glysoja_016114, glysoja_008105, glysoja_015177, glysoja_014177, glysoja_037696, glysoja_029281, glysoja_016930, glysoja_000017, glysoja_014058, glysoja_043643, glysoja_016253, glysoja_030986, glysoja_024604,
glysoja_019055, glysoja_012148, glysoja_036714, glysoja_007047, glysoja_014167, glysoja_005900, glysoja_022516, glysoja_027335, glysoja_025914, glysoja_015285, glysoja_040580, glysoja_008440, glysoja_024522, glysoja_034273, glysoja_006116, glysoja_035496, glysoja_040374, glysoja_005988, glysoja_042822, glysoja_032693, glysoja_043437, glysoja_012337, glysoja_043687, glysoja_003302, glysoja_020698,
glysoja_016194, glysoja_048848, glysoja_010844
